Gluconeogenesis in Falco tinnunculus

Class: Carbohydrate biosynthesis. Proteins placed by automatic annotation (unreviewed entries).

Member: phosphoenolpyruvate carboxykinase (GTP) (EC 4.1.1.32). Genes: ENSFTIG00000004250.1 (A0A8C4U434)
  oxaloacetate + GTP = phosphoenolpyruvate + GDP + CO2 [RHEA:10388]
  L-seryl-[protein] + GTP = O-phospho-L-seryl-[protein] + GDP + H(+) [RHEA:64020]
Member: fructose-bisphosphatase (EC 3.1.3.11). Genes: ENSFTIG00000000999.1 (A0A8C4TXC3)
  beta-D-fructose 1,6-bisphosphate + H2O = beta-D-fructose 6-phosphate + phosphate [RHEA:11064]
Member: glucose-6-phosphatase (EC 3.1.3.9). Genes: ENSFTIG00000002233.1 (A0A8C4TYZ3)
  D-glucose 6-phosphate + H2O = D-glucose + phosphate [RHEA:16689]
Member: triose-phosphate isomerase (EC 5.3.1.1); methylglyoxal synthase (EC 4.2.3.3). Genes: ENSFTIG00000004425.1 (A0A8C4U319)
  D-glyceraldehyde 3-phosphate = dihydroxyacetone phosphate [RHEA:18585]
  dihydroxyacetone phosphate = methylglyoxal + phosphate [RHEA:17937]
Other members. Genes: ENSFTIG00000002938.1 (A0A8C4XKU3)
